AGORA2 Klebsiella oxytoca ERR2221400: Citric acid cycle
Organism: Klebsiella oxytoca ERR2221400
24 reactions and 32 genes.
Reactions are grouped by the subsystem they have in other AGORA2 strains.

1. succinate dehyrdogenase, EC 1.3.99.1
   FADH2 + Ubiquinone-8 <=> FAD + Ubiquinol-8  (cytoplasm)
   Genes: ((ERR2221400.contigs.RAST.CDS.5267 or ERR2221400.contigs.RAST.CDS.2304) and (ERR2221400.contigs.RAST.CDS.5268 or ERR2221400.contigs.RAST.CDS.2303)) or ERR2221400.contigs.RAST.CDS.5265 or ERR2221400.contigs.RAST.CDS.5266
   MetaNetX MNXR84240

2. 3-Carboxy-1-hydroxypropyl-ThPP:lipoamide, EC 1.2.4.2
   3-Carboxy-1-hydroxypropyl-ThPP + lipoamide <=> S-Succinyldihydrolipoamide + Thiamine diphosphate  (cytoplasm)
   Genes: ERR2221400.contigs.RAST.CDS.5269
   MetaNetX MNXR79613

3. 2-oxoglutarate dehydrogenase, EC 1.2.4.2
   2-Oxoglutarate + H+ + Thiamine diphosphate => 3-Carboxy-1-hydroxypropyl-ThPP + CO2  (cytoplasm)
   Genes: ERR2221400.contigs.RAST.CDS.5269
   MetaNetX MNXR70375

4. aconitase (half-reaction A, Citrate hydro-lyase), EC 4.2.1.3
   Citrate <=> cis-Aconitate + H2O  (cytoplasm)
   Genes: ERR2221400.contigs.RAST.CDS.2107 or (ERR2221400.contigs.RAST.CDS.3903 and unknown gene)
   MetaNetX MNXR443

5. aconitase (half-reaction B, Isocitrate hydro-lyase), EC 4.2.1.3
   cis-Aconitate + H2O <=> Isocitrate  (cytoplasm)
   Genes: ERR2221400.contigs.RAST.CDS.2107 or (ERR2221400.contigs.RAST.CDS.3903 and unknown gene)
   MetaNetX MNXR30609

6. Isocitrate Dehydrogenase (NADP), EC 1.1.1.42
   Isocitrate + NADP+ => 2-Oxoglutarate + CO2 + NADPH  (cytoplasm)

7. Isocitrate lyase, EC 4.1.3.1
   Isocitrate => glyoxylate + Succinate  (cytoplasm)
   Genes: ERR2221400.contigs.RAST.CDS.1390
   MetaNetX MNXR31733

8. succinate dehydrogenase, EC 1.3.5.2
   FAD + Succinate <=> FADH2 + Fumarate  (cytoplasm)
   Genes: ERR2221400.contigs.RAST.CDS.5265 or ERR2221400.contigs.RAST.CDS.5266 or ((ERR2221400.contigs.RAST.CDS.2304 or ERR2221400.contigs.RAST.CDS.5267) and unknown gene and (ERR2221400.contigs.RAST.CDS.2303 or ERR2221400.contigs.RAST.CDS.5268)) or ERR2221400.contigs.RAST.CDS.2301 or ERR2221400.contigs.RAST.CDS.4673 or ERR2221400.contigs.RAST.CDS.2302
   MetaNetX MNXR82874

9. fumarate reductase, EC 1.3.99.1
   Fumarate + Menaquinol 8 => Menaquinone 8 + Succinate  (cytoplasm)
   Genes: ERR2221400.contigs.RAST.CDS.5267 or ERR2221400.contigs.RAST.CDS.2304 or (unknown gene and ERR2221400.contigs.RAST.CDS.4673 and ERR2221400.contigs.RAST.CDS.5265 and ERR2221400.contigs.RAST.CDS.2302 and ERR2221400.contigs.RAST.CDS.5266 and ERR2221400.contigs.RAST.CDS.2301) or ((ERR2221400.contigs.RAST.CDS.2304 or ERR2221400.contigs.RAST.CDS.5267) and (ERR2221400.contigs.RAST.CDS.5268 or ERR2221400.contigs.RAST.CDS.2303))
   MetaNetX MNXR26704

10. Malate dehydrogenase (menaquinone 8 as acceptor), EC 1.1.5.4
   L-malate + Menaquinone 8 => Menaquinol 8 + Oxaloacetate  (cytoplasm)
   Genes: ERR2221400.contigs.RAST.CDS.4667 or ERR2221400.contigs.RAST.CDS.2850
   MetaNetX MNXR26688

11. citrate synthase, EC 2.3.3.1, 2.3.3.16, 2.3.3.3
   Acetyl-CoA + H2O + Oxaloacetate => Citrate + CoA + H+  (cytoplasm)

12. Citrate Lyase, EC 4.1.3.6
   Citrate => Acetate + Oxaloacetate  (cytoplasm)
   Genes: ERR2221400.contigs.RAST.CDS.2012 or ERR2221400.contigs.RAST.CDS.2013 or ERR2221400.contigs.RAST.CDS.2011
   Rhea 10763; KEGG R00362; MetaNetX MNXR96731

13. Malate Dehydrogenase, EC 1.1.1.299, 1.1.1.37
   L-malate + NAD+ <=> H+ + NADH + Oxaloacetate  (cytoplasm)
   Genes: ERR2221400.contigs.RAST.CDS.4826 or ERR2221400.contigs.RAST.CDS.662
   Rhea 21435; KEGG R00342; MetaNetX MNXR101439

14. Oxaloacetate synthase, reversible, EC 2.3.3.1, 2.3.3.3, 4.1.3.7
   Citrate + CoA + H+ <=> Acetyl-CoA + H2O + Oxaloacetate  (cytoplasm)
   Genes: ERR2221400.contigs.RAST.CDS.4106 or ERR2221400.contigs.RAST.CDS.5264
   MetaNetX MNXR1298

15. phosphoenolpyruvate carboxykinase, EC 4.1.1.49
   ATP + Oxaloacetate => ADP + CO2 + Phosphoenolpyruvate  (cytoplasm)
   Genes: ERR2221400.contigs.RAST.CDS.4991 or ERR2221400.contigs.RAST.CDS.718

16. succinate dehydrogenase (irreversible), EC 1.3.5.2
   Ubiquinone-8 + Succinate => Fumarate + Ubiquinol-8  (cytoplasm)
   Genes: ERR2221400.contigs.RAST.CDS.5267 or ERR2221400.contigs.RAST.CDS.2304 or (unknown gene and ERR2221400.contigs.RAST.CDS.4673 and ERR2221400.contigs.RAST.CDS.5265 and ERR2221400.contigs.RAST.CDS.2302 and ERR2221400.contigs.RAST.CDS.5266 and ERR2221400.contigs.RAST.CDS.2301) or ((ERR2221400.contigs.RAST.CDS.5267 or ERR2221400.contigs.RAST.CDS.2304) and (ERR2221400.contigs.RAST.CDS.2303 or ERR2221400.contigs.RAST.CDS.5268))
   MetaNetX MNXR69008

17. fumarate reductase, EC 1.3.99.1
   2-Demethylmenaquinol 8 + Fumarate => 2-Demethylmenaquinone 8 + Succinate  (cytoplasm)
   Genes: ERR2221400.contigs.RAST.CDS.5267 or ERR2221400.contigs.RAST.CDS.2304 or (ERR2221400.contigs.RAST.CDS.2302 and ERR2221400.contigs.RAST.CDS.5266 and ERR2221400.contigs.RAST.CDS.2301 and unknown gene and ERR2221400.contigs.RAST.CDS.4673 and ERR2221400.contigs.RAST.CDS.5265) or ((ERR2221400.contigs.RAST.CDS.5268 or ERR2221400.contigs.RAST.CDS.2303) and (ERR2221400.contigs.RAST.CDS.5267 or ERR2221400.contigs.RAST.CDS.2304))
   MetaNetX MNXR69006

18. succinyl-CoA synthetase (ADP-forming), EC 6.2.1.5
   ATP + CoA + Succinate <=> ADP + phosphate + Succinyl-CoA  (cytoplasm)
   Genes: ERR2221400.contigs.RAST.CDS.5272 and ERR2221400.contigs.RAST.CDS.5271
   MetaNetX MNXR4958

19. succinyl-CoA:enzyme N6-(dihydrolipoyl)lysine S-succinyltransferase, irreversible
   dihydrolipoamide + Succinyl-CoA => S-Succinyldihydrolipoamide + CoA  (cytoplasm)
   Genes: ERR2221400.contigs.RAST.CDS.5270

20. fumarate reductase, EC 1.3.99.1
   Fumarate + Ubiquinol-8 => Ubiquinone-8 + Succinate  (cytoplasm)

21. Fumarase, EC 4.2.1.2
   Fumarate + H2O <=> L-malate  (cytoplasm)
   Genes: ERR2221400.contigs.RAST.CDS.5284 or ERR2221400.contigs.RAST.CDS.4709 or ERR2221400.contigs.RAST.CDS.4677 or ERR2221400.contigs.RAST.CDS.4708
   Rhea 12463; KEGG R01082; MetaNetX MNXR99705

22. (S)-Malate:FAD oxidoreductase, irreversible
   FAD + L-malate => FADH2 + Oxaloacetate  (cytoplasm)
   Genes: ERR2221400.contigs.RAST.CDS.2850 or ERR2221400.contigs.RAST.CDS.4667

23. Malate dehydrogenase (ubiquinone 8 as acceptor), EC 1.1.5.4
   L-malate + Ubiquinone-8 => Oxaloacetate + Ubiquinol-8  (cytoplasm)
   Genes: ERR2221400.contigs.RAST.CDS.2850 or ERR2221400.contigs.RAST.CDS.4667
   MetaNetX MNXR69427

24. malic enzyme (NAD), EC 1.1.1.38
   L-malate + NAD+ => CO2 + NADH + Pyruvate  (cytoplasm)
   Genes: ERR2221400.contigs.RAST.CDS.2587
   MetaNetX MNXR3470

Genes: ERR2221400.contigs.RAST.CDS.5269, ERR2221400.contigs.RAST.CDS.2107, ERR2221400.contigs.RAST.CDS.3903, ERR2221400.contigs.RAST.CDS.2012, ERR2221400.contigs.RAST.CDS.2013, ERR2221400.contigs.RAST.CDS.2011, ERR2221400.contigs.RAST.CDS.5267, ERR2221400.contigs.RAST.CDS.2304, ERR2221400.contigs.RAST.CDS.4673, ERR2221400.contigs.RAST.CDS.5265, ERR2221400.contigs.RAST.CDS.2302, ERR2221400.contigs.RAST.CDS.5266, ERR2221400.contigs.RAST.CDS.2301, ERR2221400.contigs.RAST.CDS.5268, ERR2221400.contigs.RAST.CDS.2303, ERR2221400.contigs.RAST.CDS.5284, ERR2221400.contigs.RAST.CDS.4709, ERR2221400.contigs.RAST.CDS.4677, ERR2221400.contigs.RAST.CDS.4708, ERR2221400.contigs.RAST.CDS.1390, ERR2221400.contigs.RAST.CDS.2850, ERR2221400.contigs.RAST.CDS.4667, ERR2221400.contigs.RAST.CDS.4826, ERR2221400.contigs.RAST.CDS.662, ERR2221400.contigs.RAST.CDS.2587, ERR2221400.contigs.RAST.CDS.4106, ERR2221400.contigs.RAST.CDS.5264, ERR2221400.contigs.RAST.CDS.4991, ERR2221400.contigs.RAST.CDS.718, ERR2221400.contigs.RAST.CDS.5272, ERR2221400.contigs.RAST.CDS.5271, ERR2221400.contigs.RAST.CDS.5270